A KEGG organism pathway
Organism: Panthera uncia (snow leopard) (Eukaryotes > Animals > Mammals > Carnivora)
Projected from a reference pathway through KEGG orthologs, so not all of it need apply to this organism.

## Interactions and regulation (reference wiring, genes placed by orthology)
Key: -> activation, -| inhibition, => induced expression, =| repressed expression, --- binding, -+- dissociation, ..> indirect effect, -/- lost interaction, ... state change.
NFS1 -> TST/MPST
TST/MPST -> MOCS3
125915527 [CTU1] -> CTU2
NFS1 -> MOCS3
URM1 -> MOCS3
125918096 [MOCS2B]/125918099 [MOCS2B] --- MOCS3; MOCS2

## Genes
TST (125919561): thiosulfate sulfurtransferase isoform X1 [K01011; EC 2.8.1.1, 2.8.1.2]
MPST (125919562): 3-mercaptopyruvate sulfurtransferase isoform X1 [K01011; EC 2.8.1.1, 2.8.1.2]
125918096: molybdopterin synthase catalytic subunit [K03635; EC 2.8.1.12]
125918099: molybdopterin synthase catalytic subunit [K03635; EC 2.8.1.12]
NFS1 (125936666): cysteine desulfurase, mitochondrial isoform X1 [K04487; EC 2.8.1.7]
MOCS3 (125936050): adenylyltransferase and sulfurtransferase MOCS3 [K11996; EC 2.7.7.80, 2.8.1.11]
URM1 (125921913): ubiquitin-related modifier 1 [K12161]
125915527: cytoplasmic tRNA 2-thiolation protein 1-like [K14168; EC 2.7.7.-]
CTU2 (125916505): cytoplasmic tRNA 2-thiolation protein 2 [K14169]
MOCS2 (125934598): molybdopterin synthase sulfur carrier subunit [K21232]

The pathway described above: Sulfur relay system - Panthera uncia (snow leopard)
KEGG pathway puc04122
Class: Genetic Information Processing > Folding, sorting and degradation
